L-methionine biosynthesis via de novo pathway in Lebetimonas natsushimae

Class: Amino-acid biosynthesis. Proteins placed by automatic annotation (unreviewed entries).

Sub-pathway: L-homoserine from L-aspartate
Step 1 of 3: aspartate kinase (EC 2.7.2.4). Genes: LNAT_P0641 (A0A292YD20)
  L-aspartate + ATP = 4-phospho-L-aspartate + ADP [RHEA:23776]
Step 2 of 3: aspartate-semialdehyde dehydrogenase (EC 1.2.1.11). Genes: asd (LNAT_P1317, A0A292YFZ9)
  L-aspartate 4-semialdehyde + phosphate + NADP(+) = 4-phospho-L-aspartate + NADPH + H(+) [RHEA:24284]
Step 3 of 3: homoserine dehydrogenase (EC 1.1.1.3). Genes: LNAT_P1067 (A0A292YFE0)
  L-homoserine + NADP(+) = L-aspartate 4-semialdehyde + NADPH + H(+) [RHEA:15761]

Sub-pathway: L-methionine from L-homocysteine (MetE route)
Step 1 of 1: 5-methyltetrahydropteroyltriglutamate--homocysteine S-methyltransferase (EC 2.1.1.14). Genes: metE (LNAT_P0504, A0A292YCJ9)
  5-methyltetrahydropteroyltri-L-glutamate + L-homocysteine = tetrahydropteroyltri-L-glutamate + L-methionine [RHEA:21196]

Sub-pathway: O-acetyl-L-homoserine from L-homoserine
Step 1 of 1: homoserine O-acetyltransferase (EC 2.3.1.31). Genes: metXA (LNAT_P1466, A0A292YGM6)
  L-homoserine + acetyl-CoA = O-acetyl-L-homoserine + CoA [RHEA:13701]
